Isoquinoline alkaloid biosynthesis in Vibrio sp. EJY3
Subsystem of Path2Models BMID000000140908, a genome-scale metabolic model of Vibrio sp. EJY3. It holds 2 reactions and 4 genes.
The model assigns no subsystems; reactions are grouped by the KEGG pathway of their KEGG reaction, so a group may be only a fragment of its pathway. Arrows are two-way because the pipeline did not curate directions.

1. L-tyrosine:2-oxoglutarate aminotransferase (MNXR32524_i), EC 2.6.1.1, 2.6.1.5, 2.6.1.57, 2.6.1.9
   2-oxoglutarate + L-tyrosine zwitterion <=> 3-(4-hydroxyphenyl)pyruvate + L-glutamate  (intracellular)
   Genes: VEJY3_05565 or VEJY3_17041 or VEJY3_10015 or VEJY3_23021

2. L-Tyrosine:oxygen oxidoreductase (deaminating) (MNXR14134_i), EC 1.4.3.2
   H(+) + H2O + dioxygen + L-tyrosine zwitterion <=> H(+) + NH4(+) + 3-(4-hydroxyphenyl)pyruvate + hydrogen peroxide  (intracellular)
   Genes: VEJY3_05565 or VEJY3_10015 or VEJY3_17041 or VEJY3_23021

Genes: VEJY3_05565, VEJY3_17041, VEJY3_10015, VEJY3_23021